Organism: Caldilinea aerophila DSM 14535 NBRC 104270, genome GCF_000281175.1 (Chloroflexota); 2 of 2 orthologous groups of one pathway present.

- AceA, Isocitrate lyase (COG2224; EC 4.1.3.1): CLDAP_RS07765 (WP_014432800.1, 430 aa)
  D-threo-isocitrate = glyoxylate + succinate
- AceB, Malate synthase (COG2225; EC 2.3.3.9): CLDAP_RS05050 (WP_044276232.1, 527 aa)
  glyoxylate + acetyl-CoA + H2O = (S)-malate + CoA + H(+)

Pathway or system: TCA cycle, glyoxylate bypass.
